Organism: Lolium perenne
Source: MapMan bin assignment (PLAZA 5.0)

Stomatal closure signalling (2):
V3.Lp_chr6_0G2632, V3.Lp_chr6_0G15102

MapMan bin: External stimuli response > drought
Identifier: 26.5
Parent bin: External stimuli response
Child terms with annotated genes: External stimuli response > drought > stomatal closure signalling (2)
